Organism: Lonicera japonica
Source: MapMan bin assignment (PLAZA 5.0)

Genes assigned to this bin (4):
Lj3A929G30, Lj4A16T132, Lj4C801T8, Lj9A401T63

MapMan bin: Solute transport > carrier-mediated transport > MFS superfamily > DHA-1 family > metal chelator transporter (TCR)
Identifier: 24.2.2.2.2
Parent bin: Solute transport > carrier-mediated transport > MFS superfamily > DHA-1 family
